Clusters of the STRING functional association network
Organism: Histophilus somni 2336

Valine metabolic process: ilvG, ilvM, ilvD, HSM_RS09160, ilvC
Mixed, incl. Phosphoenolpyruvate carboxykinase activity, and Decarboxylation-driven active transmembrane transporter activity: oadG, oadA, HSM_RS00370, pckA, pyk, dld, ppc, eno
Large ribosomal subunit, and Nucleotide-binding alpha-beta plait domain superfamily: rplC, rplD, rplW, rplB, rplV
Pentose phosphate pathway, and Glycolysis / Gluconeogenesis: tal, fbaA, pgk, rbsK, HSM_RS00475, tpiA, gap, gpmA, HSM_RS04200, fbp, ptsI, crr, deoR, deoC, rbsK-2, fucP, HSM_RS06315, pgi, prs, tkt, pfkA, HSM_RS09405, rpiA
Glycolysis / Gluconeogenesis, and Pentose phosphate pathway: tal, fbaA, pgk, rbsK, HSM_RS00475, tpiA, gap, gpmA, HSM_RS04200, fbp, ptsI, crr, pgi, prs, tkt, pfkA, HSM_RS09405, rpiA
Glycolysis / Gluconeogenesis: tal, fbaA, pgk, tpiA, gap, HSM_RS04200, fbp, pgi, tkt, pfkA
Gluconeogenesis, and Transketolase or transaldolase activity: tal, fbp, pgi, tkt, pfkA
Mixed, incl. Ribokinase, and Fucose transmembrane transport: deoR, deoC, rbsK-2, fucP, HSM_RS06315
Cellular amino acid biosynthetic process, and Glutathione metabolism: cysE, ilvA, proB, cysS, gshAB, pssA, HSM_RS01435, psd, proC, thrA, thrB, thrC, aroC, metK, dapF, HSM_RS02325, mtnN, HSM_RS03105, HSM_RS03235, cysK, pepB, proA, metC, HSM_RS04405, serC, hisC, aroA, metF, aroB, aroK, tyrA, serB, dapD, HSM_RS06520, metE, dapB, trpA, trpB, trpF, trpD, HSM_RS06795, trpE, HSM_RS07010, pepN, aroG, metXA, aroQ, luxS, pepA, dapA, lysA, HSM_RS09785, aroE, serA, HSM_RS10375, HSM_RS10380, HSM_RS10385
Cellular amino acid biosynthetic process, and Glutathione metabolism: cysE, ilvA, proB, cysS, gshAB, pssA, HSM_RS01435, psd, proC, thrA, thrB, thrC, aroC, metK, HSM_RS02325, mtnN, HSM_RS03235, cysK, pepB, proA, metC, HSM_RS04405, serC, hisC, aroA, metF, aroB, aroK, tyrA, serB, HSM_RS06520, metE, trpA, trpB, trpF, trpD, HSM_RS06795, trpE, pepN, aroG, metXA, aroQ, luxS, pepA, HSM_RS09785, aroE, serA, HSM_RS10375, HSM_RS10380, HSM_RS10385
Cysteine and methionine metabolism, and Aminopeptidase: cysE, ilvA, cysS, gshAB, pssA, HSM_RS01435, psd, thrA, thrB, thrC, metK, HSM_RS02325, mtnN, cysK, pepB, metC, HSM_RS04405, metF, serB, HSM_RS06520, metE, pepN, metXA, luxS, pepA, HSM_RS09785
Cysteine and methionine metabolism, and Glycine, serine and threonine metabolism: cysE, ilvA, cysS, pssA, HSM_RS01435, psd, thrA, thrB, thrC, metK, mtnN, cysK, metC, HSM_RS04405, metF, serB, HSM_RS06520, metE, metXA, luxS
Selenocompound metabolism, and Threonine metabolic process: HSM_RS01435, thrA, thrB, thrC, metK, mtnN, metC, HSM_RS04405, metF, HSM_RS06520, metE, luxS
Selenocompound metabolism, and Threonine metabolic process: HSM_RS01435, thrA, thrB, thrC, metC, HSM_RS06520, metE
Glycerolipid biosynthetic process, and Alpha/beta hydrolase fold: ilvA, pssA, psd, serB, metXA
Aminopeptidase, and Glutamine synthetase/guanido kinase, catalytic domain: gshAB, HSM_RS02325, pepB, pepN, pepA, HSM_RS09785
Phenylalanine, tyrosine and tryptophan biosynthesis, and Proline biosynthesis: proB, proC, aroC, HSM_RS03235, proA, serC, hisC, aroA, aroB, aroK, tyrA, trpA, trpB, trpF, trpD, HSM_RS06795, trpE, aroG, aroQ, aroE, serA, HSM_RS10375, HSM_RS10380, HSM_RS10385
Phenylalanine, tyrosine and tryptophan biosynthesis: aroC, HSM_RS03235, hisC, aroA, aroB, aroK, tyrA, trpA, trpB, trpF, trpD, HSM_RS06795, trpE, aroQ, aroE, HSM_RS10375, HSM_RS10380, HSM_RS10385
